Pathway: Glycolysis / Gluconeogenesis - Flavobacterium enshiense
KEGG pathway feh00010
Organism: Flavobacterium enshiense (Prokaryotes > Bacteria > Bacteroidota > Flavobacterium)
Derived from the reference map by orthology, which does not show that the pathway is active here.
Class: Metabolism > Carbohydrate metabolism

Pyruvate oxidation, pyruvate => acetyl-CoA (module M00307, complete in this genome)
1) Pyruvate + Thiamin diphosphate => 2-(alpha-Hydroxyethyl)thiamine diphosphate. Pyruvate + Thiamin diphosphate <=> 2-(alpha-Hydroxyethyl)thiamine diphosphate + CO2 (R00014, EC 1.2.4.1). Catalysed by pyruvate dehydrogenase E1 component subunit alpha: pdhA (LZF87_05795); pyruvate dehydrogenase E1 component subunit beta: LZF87_05355.
2) 2-(alpha-Hydroxyethyl)thiamine diphosphate + Enzyme N6-(lipoyl)lysine <=> [Dihydrolipoyllysine-residue acetyltransferase] S-acetyldihydrolipoyllysine + Thiamin diphosphate (R03270, EC 1.2.4.1). Catalysed by pyruvate dehydrogenase E1 component subunit alpha: pdhA; pyruvate dehydrogenase E1 component subunit beta: LZF87_05355.
3) [Dihydrolipoyllysine-residue acetyltransferase] S-acetyldihydrolipoyllysine <=> Acetyl-CoA + Enzyme N6-(dihydrolipoyl)lysine. Acetyl-CoA + Enzyme N6-(dihydrolipoyl)lysine <=> CoA + [Dihydrolipoyllysine-residue acetyltransferase] S-acetyldihydrolipoyllysine (R02569, EC 2.3.1.12). Catalysed by pyruvate dehydrogenase E2 component (dihydrolipoyllysine-residue acetyltransferase): LZF87_05800.
- Alternative to steps 1-3: Pyruvate => Acetyl-CoA. Pyruvate + CoA + NAD+ <=> Acetyl-CoA + CO2 + NADH + H+ (R00209, EC 1.2.1.104). Catalysed by pyruvate dehydrogenase E1 component subunit alpha: pdhA; pyruvate dehydrogenase E1 component subunit beta: LZF87_05355; dihydrolipoyl dehydrogenase: lpdA (LZF87_09430), lpdA (LZF87_11450); pyruvate dehydrogenase E2 component (dihydrolipoyllysine-residue acetyltransferase): LZF87_05800.
4) Enzyme N6-(dihydrolipoyl)lysine <=> Enzyme N6-(lipoyl)lysine. Enzyme N6-(dihydrolipoyl)lysine + NAD+ <=> Enzyme N6-(lipoyl)lysine + NADH + H+ (R07618, EC 1.8.1.4). Catalysed by dihydrolipoyl dehydrogenase: lpdA.

Glycolysis (Embden-Meyerhof pathway), glucose => pyruvate (module M00001, partly present)
1) alpha-D-Glucose => alpha-D-Glucose 6-phosphate. Reaction R01786 or R02189 or R09085. No gene is listed for this step.
2) alpha-D-Glucose 6-phosphate <=> D-Fructose 6-phosphate (R13199, EC 5.3.1.9). Catalysed by glucose-6-phosphate isomerase: pgi (LZF87_02645).
3) D-Fructose 6-phosphate => D-Fructose 1,6-bisphosphate. ATP + D-Fructose 6-phosphate <=> ADP + D-Fructose 1,6-bisphosphate (R00756, EC 2.7.1.11). Catalysed by 6-phosphofructokinase 1: pfkA (LZF87_10080).
4) D-Fructose 1,6-bisphosphate <=> Glycerone phosphate + D-Glyceraldehyde 3-phosphate (R01068, EC 4.1.2.13). Catalysed by fructose-bisphosphate aldolase, class II: fbaA (LZF87_05290).
5) Glycerone phosphate <=> D-Glyceraldehyde 3-phosphate. D-Glyceraldehyde 3-phosphate <=> Glycerone phosphate (R01015, EC 5.3.1.1). Catalysed by triosephosphate isomerase (TIM): tpiA (LZF87_11295).
6) D-Glyceraldehyde 3-phosphate <=> 3-Phospho-D-glyceroyl phosphate. D-Glyceraldehyde 3-phosphate + Orthophosphate + NAD+ <=> 3-Phospho-D-glyceroyl phosphate + NADH + H+ (R01061, EC 1.2.1.12). Catalysed by glyceraldehyde 3-phosphate dehydrogenase (phosphorylating): LZF87_00050, gap (LZF87_06950), gap (LZF87_10085).
7) 3-Phospho-D-glyceroyl phosphate <=> 3-Phospho-D-glycerate. ATP + 3-Phospho-D-glycerate <=> ADP + 3-Phospho-D-glyceroyl phosphate (R01512, EC 2.7.2.3). Catalysed by phosphoglycerate kinase: LZF87_03120.
8) 3-Phospho-D-glycerate <=> 2-Phospho-D-glycerate. Reaction R01518. No gene is listed for this step.
9) 2-Phospho-D-glycerate <=> Phosphoenolpyruvate. 2-Phospho-D-glycerate <=> Phosphoenolpyruvate + H2O (R00658, EC 4.2.1.11). Catalysed by enolase 1/2/3: eno (LZF87_06340).
10) Phosphoenolpyruvate => Pyruvate. ATP + Pyruvate <=> ADP + Phosphoenolpyruvate (R00200, EC 2.7.1.40). Catalysed by pyruvate kinase: pyk (LZF87_03985).

Gluconeogenesis, oxaloacetate => fructose-6P (module M00003, partly present)
1) Oxaloacetate => Phosphoenolpyruvate. ATP + Oxaloacetate <=> ADP + Phosphoenolpyruvate + CO2 (R00341, EC 4.1.1.49). Catalysed by phosphoenolpyruvate carboxykinase (ATP): pckA (LZF87_04760).
2) Phosphoenolpyruvate <=> 2-Phospho-D-glycerate. Reaction R00658 (eno), as in step 9 of module M00001.
3) 2-Phospho-D-glycerate <=> 3-Phospho-D-glycerate. Reaction R01518. No gene is listed for this step.
4) 3-Phospho-D-glycerate <=> 3-Phospho-D-glyceroyl phosphate. Reaction R01512 (LZF87_03120), as in step 7 of module M00001.
5) 3-Phospho-D-glyceroyl phosphate <=> D-Glyceraldehyde 3-phosphate. Reaction R01061 (LZF87_00050, gap), as in step 6 of module M00001.
6) D-Glyceraldehyde 3-phosphate <=> Glycerone phosphate. Reaction R01015 (tpiA), as in step 5 of module M00001.
7) Glycerone phosphate + D-Glyceraldehyde 3-phosphate <=> D-Fructose 1,6-bisphosphate. Reaction R01068 (fbaA), as in step 4 of module M00001.
8) D-Fructose 1,6-bisphosphate => D-Fructose 6-phosphate. D-Fructose 1,6-bisphosphate + H2O <=> D-Fructose 6-phosphate + Orthophosphate (R00762, EC 3.1.3.11). Catalysed by fructose-1,6-bisphosphatase I: fbp (LZF87_02095).

Further reactions
- alpha-D-Glucose 6-phosphate <=> beta-D-Glucose 6-phosphate (R02739, EC 5.3.1.9). Catalysed by glucose-6-phosphate isomerase: pgi.
- alpha-D-Glucose 6-phosphate <=> beta-D-Fructose 6-phosphate (R02740, EC 5.3.1.9). Catalysed by glucose-6-phosphate isomerase: pgi.
- Acetate => Acetyl-CoA. ATP + Acetate + CoA <=> AMP + Diphosphate + Acetyl-CoA (R00235, EC 6.2.1.1). Catalysed by acetyl-CoA synthetase: acs (LZF87_10460).
- Ethanol <=> Acetaldehyde. Ethanol + NADP+ <=> Acetaldehyde + NADPH + H+ (R00746, EC 1.1.1.2). Catalysed by alcohol dehydrogenase (NADP+): LZF87_13675.
- D-Glucose 1-phosphate => alpha-D-Glucose. D-Glucose 1-phosphate + H2O <=> alpha-D-Glucose + Orthophosphate (R00947, EC 3.1.3.10). Catalysed by glucose-1-phosphatase: LZF87_14690.
- D-Glucose 1-phosphate <=> alpha-D-Glucose 6-phosphate (R00959, EC 5.4.2.2). Catalysed by phosphoglucomutase: LZF87_14370.

Modules complete in this genome
- Pyruvate oxidation, pyruvate => acetyl-CoA (M00307)
